Organism: Utricularia gibba
Source: MapMan bin assignment (PLAZA 5.0)

Subcomplex (3):
unitig_747.g21579 unitig_22.g5432 unitig_37.g12493

NSE1-NSE3-NSE4 subcomplex (4):
unitig_27.g24932 unitig_22.g6705 unitig_60.g25792 unitig_699.g19446

NSE5-NSE6 subcomplex (2):
unitig_699.g19338, unitig_747.g21973

MapMan bin: DNA damage response > homologous recombination repair (HR) > Smc5-Smc6 complex
Identifier: 14.3.6
Parent bin: DNA damage response > homologous recombination repair (HR)
Child terms with annotated genes: DNA damage response > homologous recombination repair (HR) > Smc5-Smc6 complex > NSE2-SMC5-SMC6 subcomplex (3); DNA damage response > homologous recombination repair (HR) > Smc5-Smc6 complex > NSE1-NSE3-NSE4 subcomplex (4); DNA damage response > homologous recombination repair (HR) > Smc5-Smc6 complex > NSE5-NSE6 subcomplex (2)
